Organism: Microlunatus phosphovorus NM-1, genome GCF_000270245.1 (Actinomycetota); 5 of 11 orthologous groups of one pathway present.

- ThiD, Hydroxymethylpyrimidine/phosphomethylpyrimidine kinase (COG0351; EC 2.7.1.49;EC 2.7.4.7): MLP_RS10180 (WP_013862991.1, 270 aa)
  4-amino-5-hydroxymethyl-2-methylpyrimidine + ATP = 4-amino-2-methyl-5-(phosphooxymethyl)pyrimidine + ADP + H(+); 4-amino-2-methyl-5-(phosphooxymethyl)pyrimidine + ATP = 4-amino-2-methyl-5-(diphosphooxymethyl)pyrimidine + ADP
- ThiS, Sulfur carrier protein ThiS (COG2104): MLP_RS20080 (WP_013865005.1, 68 aa)
- ThiE, Thiamine monophosphate synthase (COG0352; EC 2.5.1.3): MLP_RS20070 (WP_013865003.1, 244 aa)
  (1) 2-[(2R,5Z)-2-carboxy-4-methylthiazol-5(2H)-ylidene]ethyl phosphate + 4-amino-2-methyl-5-(diphosphooxymethyl)pyrimidine + 2 H(+) = thiamine phosphate + CO2 + diphosphate. (2) 2-(2-carboxy-4-methylthiazol-5-yl)ethyl phosphate + 4-amino-2-methyl-5-(diphosphooxymethyl)pyrimidine + 2 H(+) = thiamine phosphate + CO2 + diphosphate. (3) 4-methyl-5-(2-phosphooxyethyl)-thiazole + 4-amino-2-methyl-5-(diphosphooxymethyl)pyrimidine + H(+) = thiamine phosphate + diphosphate
- ThiG, Thiazole synthase ThiGH, ThiG subunit (COG2022; EC 2.8.1.10): MLP_RS20085 (WP_013865006.1, 266 aa)
  [ThiS sulfur-carrier protein]-C-terminal-Gly-aminoethanethioate + 2-iminoacetate + 1-deoxy-D-xylulose 5-phosphate = [ThiS sulfur-carrier protein]-C-terminal Gly-Gly + 2-[(2R,5Z)-2-carboxy-4-methylthiazol-5(2H)-ylidene]ethyl phosphate + 2 H2O + H(+)
- ThiL, Thiamine monophosphate kinase (COG0611; EC 2.7.4.16): MLP_RS10175 (WP_197536605.1, 341 aa)
  thiamine phosphate + ATP = thiamine diphosphate + ADP
Not found in this genome: ThiC (COG0422), ThiI (COG0301), ThiH (COG1060), ThiM (COG2145), ThiN (COG1564), ThiR (COG1992)

Pathway or system: Thiamine biosynthesis.
